Menaquinone biosynthesis in Marinobacter panjinensis

Class: Quinol/quinone metabolism. Proteins placed by automatic annotation (unreviewed entries).

Sub-pathway: menaquinol from 1,4-dihydroxy-2-naphthoate
Step 2 of 2: demethylmenaquinone methyltransferase (EC 2.1.1.163); 2-methoxy-6-polyprenyl-1,4-benzoquinol methylase (EC 2.1.1.201). Genes: ubiE (FDP08_10020, A0A4U6R7V7)
  a 2-demethylmenaquinol + S-adenosyl-L-methionine = a menaquinol + S-adenosyl-L-homocysteine + H(+) [RHEA:42640]
  a 2-methoxy-6-(all-trans-polyprenyl)benzene-1,4-diol + S-adenosyl-L-methionine = a 5-methoxy-2-methyl-3-(all-trans-polyprenyl)benzene-1,4-diol + S-adenosyl-L-homocysteine + H(+) [RHEA:28286]

Not placed at a step:
Other members. Genes: FDP08_12090 (A0A4U6R8U0)
